A KEGG organism pathway
Organism: Vagococcus carniphilus (Prokaryotes > Bacteria > Bacilli > Vagococcus)
Derived from the reference map by orthology, which does not show that the pathway is active here.
Only part of this genome's gene assignments is listed here.

Interactions and regulation (reference wiring, genes placed by orthology):
* H9L18_03520 [iscS]/H9L18_06625 [iscS] activates H9L18_12690 [moeB].
* H9L18_03520 [iscS]/H9L18_06625 [iscS] activates thiI.

Genes:
* mnmA (H9L18_06655): tRNA 2-thiouridine(34) synthase MnmA [K00566; EC 2.8.1.13]
* thiI (H9L18_03525): tRNA 4-thiouridine(8) synthase ThiI [K03151; EC 2.8.1.4]
* H9L18_03520: cysteine desulfurase [K04487; EC 2.8.1.7]
* H9L18_06625: cysteine desulfurase [K04487; EC 2.8.1.7]
* H9L18_12690: ThiF family adenylyltransferase [K21029; EC 2.7.7.80]

This pathway is Sulfur relay system - Vagococcus carniphilus.
KEGG pathway vcp04122
Class: Genetic Information Processing > Folding, sorting and degradation
